Oxidative phosphorylation in Cupriavidus necator H16

Class: Energy metabolism. Proteins placed by automatic annotation (unreviewed entries).

Member: cytochrome-c oxidase (EC 7.1.1.9). Genes: coxN (H16_B2061, Q0JZI1), ccoN (H16_A2319, Q0K9A6), ctaD (H16_A0343, Q0KES7)
  4 Fe(II)-[cytochrome c] + O2 + 8 H(+)(in) = 4 Fe(III)-[cytochrome c] + 2 H2O + 4 H(+)(out) [RHEA:11436]
Other members. Genes: ccoP (H16_A2316, Q0K9A9)
